Glyoxylate and dicarboxylate metabolism - Methylocaldum gracile subsp. desertum
KEGG pathway mgrd00630
Organism: Methylocaldum gracile subsp. desertum (Prokaryotes > Bacteria > other Gammaproteobacteria > Methylocaldum)
Projected from a reference pathway through KEGG orthologs, so not all of it need apply to this organism.
Only part of this genome's gene assignments is listed here.
Class: Metabolism > Carbohydrate metabolism

## Reactions
  Glyoxylate + L-Glutamate => 2-Oxoglutarate + Glycine. Glycine + 2-Oxoglutarate <=> Glyoxylate + L-Glutamate (R00372, EC 2.6.1.44). Catalysed by alanine-glyoxylate transaminase / serine-glyoxylate transaminase / serine-pyruvate transaminase: ACR2R6_05305.
  Glyoxylate => Glycine. L-Alanine + Glyoxylate <=> Pyruvate + Glycine (R00369, EC 2.6.1.44). Catalysed by alanine-glyoxylate transaminase / serine-glyoxylate transaminase / serine-pyruvate transaminase: ACR2R6_05305.
  L-Serine + Glyoxylate <=> Hydroxypyruvate + Glycine (R00588, EC 2.6.1.45). Catalysed by alanine-glyoxylate transaminase / serine-glyoxylate transaminase / serine-pyruvate transaminase: ACR2R6_05305.
  Glycine => Ammonia. Glycine + Tetrahydrofolate + NAD+ <=> 5,10-Methylenetetrahydrofolate + Ammonia + CO2 + NADH + H+ (R01221, EC 1.4.1.27). Catalysed by dihydrolipoyl dehydrogenase: lpdA (ACR2R6_12185); glycine cleavage system T protein (aminomethyltransferase): gcvT (ACR2R6_16395).
  Citrate <=> cis-Aconitate. Citrate <=> cis-Aconitate + H2O (R01325, EC 4.2.1.3). Catalysed by aconitate hydratase 2 / 2-methylisocitrate dehydratase: acnB (ACR2R6_05965).
  cis-Aconitate <=> Isocitrate. Isocitrate <=> cis-Aconitate + H2O (R01900, EC 4.2.1.3). Catalysed by aconitate hydratase 2 / 2-methylisocitrate dehydratase: acnB.
  L-Glutamate => L-Glutamine. ATP + L-Glutamate + Ammonia <=> ADP + Orthophosphate + L-Glutamine (R00253, EC 6.3.1.2). Catalysed by glutamine synthetase: glnA (ACR2R6_21660).
  Acetate => Acetyl-CoA. ATP + Acetate + CoA <=> AMP + Diphosphate + Acetyl-CoA (R00235, EC 6.2.1.1). Catalysed by acetyl-CoA synthetase: acs (ACR2R6_03610).
